Protein sumoylation in Lupinus albus

Class: Protein modification. Proteins placed by automatic annotation (unreviewed entries).

Other members. Genes: Lalb_Chr22g0350201 (A0A6A4MYV4), Lalb_Chr19g0132281 (A0A6A4NGC9), Lalb_Chr03g0027171 (A0A6A4QRK5), Lalb_Chr03g0032931 (A0A6A4QUV2), Lalb_Chr01g0007991 (A0A6A4R282), Lalb_Chr24g0394471 (A0A6A5LAG1), Lalb_Chr25g0286221 (A0A6A5M696)
